Organism: Petunia axillaris
Source: PlantRegMap
Method: promoter scan with the factor's binding motif, no further support

Genes with the motif in their promoter (742):
Peaxi162Scf00000g00573, Peaxi162Scf00000g00812, Peaxi162Scf00000g01611, Peaxi162Scf00000t00141, Peaxi162Scf00000t00451, Peaxi162Scf00001g00018, Peaxi162Scf00001g03224, Peaxi162Scf00001ggene001, Peaxi162Scf00001t00551, Peaxi162Scf00002g01414, Peaxi162Scf00002g01619, Peaxi162Scf00002g05210, Peaxi162Scf00002t00341, Peaxi162Scf00003g00461, Peaxi162Scf00003g02541, Peaxi162Scf00003g03029, Peaxi162Scf00003g03346, Peaxi162Scf00003g03748, Peaxi162Scf00003g03911, Peaxi162Scf00003g05385, Peaxi162Scf00003t00274, Peaxi162Scf00003t00291, Peaxi162Scf00004g00118, Peaxi162Scf00004g01813, Peaxi162Scf00004g02626,
Peaxi162Scf00004g03211, Peaxi162Scf00004g04520, Peaxi162Scf00004g04522, Peaxi162Scf00005g04612, Peaxi162Scf00006g00211, Peaxi162Scf00006g01617, Peaxi162Scf00006t00241, Peaxi162Scf00007g00252, Peaxi162Scf00007g02122, Peaxi162Scf00008g00015, Peaxi162Scf00009g00027, Peaxi162Scf00009g00221, Peaxi162Scf00009g01816, Peaxi162Scf00009g02720, Peaxi162Scf00010t00111, Peaxi162Scf00011g00133, Peaxi162Scf00011g00138, Peaxi162Scf00011g00157, Peaxi162Scf00011g00293, Peaxi162Scf00011g00321, Peaxi162Scf00011g00738, Peaxi162Scf00012g02522, Peaxi162Scf00012g02523, Peaxi162Scf00012t00281, Peaxi162Scf00013g00098,
Peaxi162Scf00013g00122, Peaxi162Scf00013g00335, Peaxi162Scf00013g00836, Peaxi162Scf00014g00212, Peaxi162Scf00014g01418, Peaxi162Scf00015g00015, Peaxi162Scf00015g00058, Peaxi162Scf00015g00251, Peaxi162Scf00015g00341, Peaxi162Scf00015g02110, Peaxi162Scf00016g00025, Peaxi162Scf00016g00136, Peaxi162Scf00016g00198, Peaxi162Scf00016g02732, Peaxi162Scf00016g03328, Peaxi162Scf00016g03456, Peaxi162Scf00016g03457, Peaxi162Scf00017g02121, Peaxi162Scf00017g03210, Peaxi162Scf00017g03259, Peaxi162Scf00018g00203, Peaxi162Scf00019g00016, Peaxi162Scf00019g00184, Peaxi162Scf00020g00242, Peaxi162Scf00020g00322,
Peaxi162Scf00020g00730, Peaxi162Scf00020g01119, Peaxi162Scf00020g01234, Peaxi162Scf00021g00718, Peaxi162Scf00021g01411, Peaxi162Scf00021g01817, Peaxi162Scf00021g02121, Peaxi162Scf00022g00105, Peaxi162Scf00023g00012, Peaxi162Scf00023g01329, Peaxi162Scf00024g00041, Peaxi162Scf00024g02318, Peaxi162Scf00025g00152, Peaxi162Scf00025g02620, Peaxi162Scf00025g02825, Peaxi162Scf00026g00288, Peaxi162Scf00026g01922, Peaxi162Scf00026t00021, Peaxi162Scf00027g00058, Peaxi162Scf00029g02519, Peaxi162Scf00030g00212, Peaxi162Scf00030g01517, Peaxi162Scf00030g01522, Peaxi162Scf00033g00092, Peaxi162Scf00033g01513,
Peaxi162Scf00034g00085, Peaxi162Scf00035g02717, Peaxi162Scf00035g02915, Peaxi162Scf00035t00261, Peaxi162Scf00036g00164, Peaxi162Scf00036g00192, Peaxi162Scf00036g00193, Peaxi162Scf00036g00222, Peaxi162Scf00037g00515, Peaxi162Scf00037g00635, Peaxi162Scf00037g00717, Peaxi162Scf00037g01514, Peaxi162Scf00037t00121, Peaxi162Scf00038g00154, Peaxi162Scf00038g00226, Peaxi162Scf00038g01034, Peaxi162Scf00038g01145, Peaxi162Scf00038g01529, Peaxi162Scf00038g01820, Peaxi162Scf00038g02031, Peaxi162Scf00039g03111, Peaxi162Scf00040g00117, Peaxi162Scf00041g00017, Peaxi162Scf00041g00264, Peaxi162Scf00041g01015,
Peaxi162Scf00041g02621, Peaxi162Scf00043g00251, Peaxi162Scf00044g00221, Peaxi162Scf00044g01216, Peaxi162Scf00045g00159, Peaxi162Scf00045g00729, Peaxi162Scf00045g01123, Peaxi162Scf00045g02036, Peaxi162Scf00045g02523, Peaxi162Scf00046g00527, Peaxi162Scf00046g01211, Peaxi162Scf00047g00110, Peaxi162Scf00047g00217, Peaxi162Scf00047g00642, Peaxi162Scf00047g01031, Peaxi162Scf00047g01232, Peaxi162Scf00048g00055, Peaxi162Scf00048g01417, Peaxi162Scf00048g01819, Peaxi162Scf00051g00001, Peaxi162Scf00051g00317, Peaxi162Scf00052g00337, Peaxi162Scf00054t00051, Peaxi162Scf00058g00049, Peaxi162Scf00058g00138,
Peaxi162Scf00059g00715, Peaxi162Scf00060g02118, Peaxi162Scf00062g00224, Peaxi162Scf00062g01115, Peaxi162Scf00064g00427, Peaxi162Scf00064g01323, Peaxi162Scf00064g01818, Peaxi162Scf00067g01614, Peaxi162Scf00067g02428, Peaxi162Scf00068g00041, Peaxi162Scf00068g02521, Peaxi162Scf00069g00143, Peaxi162Scf00069g01626, Peaxi162Scf00069g01932, Peaxi162Scf00069g02110, Peaxi162Scf00071g00729, Peaxi162Scf00071g01147, Peaxi162Scf00073g00131, Peaxi162Scf00073g01124, Peaxi162Scf00074g00358, Peaxi162Scf00075g01549, Peaxi162Scf00076g00031, Peaxi162Scf00076g00532, Peaxi162Scf00078g00927, Peaxi162Scf00080g00175,
Peaxi162Scf00081g00111, Peaxi162Scf00081g00118, Peaxi162Scf00081g00173, Peaxi162Scf00082g00025, Peaxi162Scf00082g02311, Peaxi162Scf00084g00915, Peaxi162Scf00085g00099, Peaxi162Scf00086g00196, Peaxi162Scf00086g02615, Peaxi162Scf00087g00133, Peaxi162Scf00087t00131, Peaxi162Scf00088g00918, Peaxi162Scf00088g01011, Peaxi162Scf00088g01217, Peaxi162Scf00089g00111, Peaxi162Scf00089g01737, Peaxi162Scf00089g01743, Peaxi162Scf00090t00061, Peaxi162Scf00092g00099, Peaxi162Scf00092g00115, Peaxi162Scf00092g00222, Peaxi162Scf00092g01117, Peaxi162Scf00095g00719, Peaxi162Scf00095g00920, Peaxi162Scf00097g01214,
Peaxi162Scf00098g01531, Peaxi162Scf00101g01412, Peaxi162Scf00102g00085, Peaxi162Scf00102g00086, Peaxi162Scf00102g00215, Peaxi162Scf00102g00836, Peaxi162Scf00102g00931, Peaxi162Scf00102g01050, Peaxi162Scf00102g01243, Peaxi162Scf00102g01614, Peaxi162Scf00103g01616, Peaxi162Scf00104g00052, Peaxi162Scf00104g00216, Peaxi162Scf00105g00116, Peaxi162Scf00105g01221, Peaxi162Scf00107g00021, Peaxi162Scf00109t00001, Peaxi162Scf00111g01136, Peaxi162Scf00111g01454, Peaxi162Scf00111g10127, Peaxi162Scf00112g00164, Peaxi162Scf00117g00314, Peaxi162Scf00118g02018, Peaxi162Scf00119g00136, Peaxi162Scf00120g00068,
Peaxi162Scf00120g00723, Peaxi162Scf00123g01013, Peaxi162Scf00126g00107, Peaxi162Scf00126g00525, Peaxi162Scf00126g01322, Peaxi162Scf00126t00073, Peaxi162Scf00128g00134, Peaxi162Scf00128g00136, Peaxi162Scf00128g01527, Peaxi162Scf00129g00736, Peaxi162Scf00129g00822, Peaxi162Scf00129g01043, Peaxi162Scf00129g01121, Peaxi162Scf00130g00824, Peaxi162Scf00130g01320, Peaxi162Scf00131g00028, Peaxi162Scf00131g00120, Peaxi162Scf00131g10029, Peaxi162Scf00131g10129, Peaxi162Scf00131t00171, Peaxi162Scf00132t00041, Peaxi162Scf00133t00081, Peaxi162Scf00134g00713, Peaxi162Scf00134g01212, Peaxi162Scf00135g00123,
Peaxi162Scf00135g00424, Peaxi162Scf00135t00121, Peaxi162Scf00136g01912, Peaxi162Scf00137g01910, Peaxi162Scf00137t00181, Peaxi162Scf00138g00084, Peaxi162Scf00138g01512, Peaxi162Scf00139g01316, Peaxi162Scf00139t00091, Peaxi162Scf00141g00214, Peaxi162Scf00145t00211, Peaxi162Scf00146g00068, Peaxi162Scf00146g00084, Peaxi162Scf00146g00514, Peaxi162Scf00147t00031, Peaxi162Scf00148g00093, Peaxi162Scf00148g00610, Peaxi162Scf00151g00052, Peaxi162Scf00152g00132, Peaxi162Scf00152g00242, Peaxi162Scf00152g01225, Peaxi162Scf00154g00133, Peaxi162Scf00154g00926, Peaxi162Scf00154g01024, Peaxi162Scf00155t00151,
Peaxi162Scf00156g01113, Peaxi162Scf00158g00077, Peaxi162Scf00159g00078, Peaxi162Scf00159g00167, Peaxi162Scf00160g00103, Peaxi162Scf00160g00113, Peaxi162Scf00160g00124, Peaxi162Scf00160g01636, Peaxi162Scf00160g01756, Peaxi162Scf00161g00124, Peaxi162Scf00164g01128, Peaxi162Scf00164g10011, Peaxi162Scf00164t00041, Peaxi162Scf00165g01848, Peaxi162Scf00166g00004, Peaxi162Scf00166g00647, Peaxi162Scf00166g00944, Peaxi162Scf00167g00211, Peaxi162Scf00169g00005, Peaxi162Scf00169g00412, Peaxi162Scf00171g00036, Peaxi162Scf00171g00037, Peaxi162Scf00171g00721, Peaxi162Scf00172g00144, Peaxi162Scf00177t00034,
Peaxi162Scf00182g00014, Peaxi162Scf00182g00214, Peaxi162Scf00184g00033, Peaxi162Scf00184g00511, Peaxi162Scf00185g00039, Peaxi162Scf00185g00816, Peaxi162Scf00186g00065, Peaxi162Scf00188g01311, Peaxi162Scf00192g00042, Peaxi162Scf00192g00721, Peaxi162Scf00192g00824, Peaxi162Scf00195g10122, Peaxi162Scf00197g00050, Peaxi162Scf00198g00078, Peaxi162Scf00198g01029, Peaxi162Scf00201g00034, Peaxi162Scf00201g00345, Peaxi162Scf00202g00313, Peaxi162Scf00207g00211, Peaxi162Scf00207g00635, Peaxi162Scf00207g01364, Peaxi162Scf00207g01365, Peaxi162Scf00208g00185, Peaxi162Scf00209t00011, Peaxi162Scf00211g00072,
Peaxi162Scf00211g00234, Peaxi162Scf00212g00035, Peaxi162Scf00223g00811, Peaxi162Scf00224g00117, Peaxi162Scf00224g10118, Peaxi162Scf00226g00715, Peaxi162Scf00227g00007, Peaxi162Scf00227g00048, Peaxi162Scf00227g00717, Peaxi162Scf00228g00321, Peaxi162Scf00229g00044, Peaxi162Scf00229g00416, Peaxi162Scf00229g01010, Peaxi162Scf00229t00071, Peaxi162Scf00230g00717, Peaxi162Scf00231g00728, Peaxi162Scf00232g00022, Peaxi162Scf00232g00091, Peaxi162Scf00236g00034, Peaxi162Scf00237t00031, Peaxi162Scf00238g01417, Peaxi162Scf00243g00102, Peaxi162Scf00243g00124, Peaxi162Scf00248g00012, Peaxi162Scf00248g00311,
Peaxi162Scf00251g00081, Peaxi162Scf00252g00820, Peaxi162Scf00253g00076, Peaxi162Scf00253g01410, Peaxi162Scf00256g00914, Peaxi162Scf00261g00109, Peaxi162Scf00261t00191, Peaxi162Scf00262g00012, Peaxi162Scf00265g00025, Peaxi162Scf00265t00041, Peaxi162Scf00270g00816, Peaxi162Scf00271g00832, Peaxi162Scf00271g00835, Peaxi162Scf00271g00837, Peaxi162Scf00272g00091, Peaxi162Scf00272g00923, Peaxi162Scf00274g00523, Peaxi162Scf00274g00850, Peaxi162Scf00282g00133, Peaxi162Scf00282g00513, Peaxi162Scf00284g00061, Peaxi162Scf00284g00133, Peaxi162Scf00284g00234, Peaxi162Scf00284g00524, Peaxi162Scf00285g00055,
Peaxi162Scf00286t00003, Peaxi162Scf00287t00101, Peaxi162Scf00288g00513, Peaxi162Scf00288g01310, Peaxi162Scf00290g00039, Peaxi162Scf00290g00102, Peaxi162Scf00295g00033, Peaxi162Scf00295g00923, Peaxi162Scf00296t00081, Peaxi162Scf00297g01125, Peaxi162Scf00299g00232, Peaxi162Scf00299g01141, Peaxi162Scf00299g01147, Peaxi162Scf00300g00087, Peaxi162Scf00300g00088, Peaxi162Scf00302g00017, Peaxi162Scf00302g00026, Peaxi162Scf00304g01217, Peaxi162Scf00304g01326, Peaxi162Scf00305t00001, Peaxi162Scf00308g00076, Peaxi162Scf00308g00113, Peaxi162Scf00309g00913, Peaxi162Scf00314g00093, Peaxi162Scf00314g00724,
Peaxi162Scf00314g00840, Peaxi162Scf00316g00001, Peaxi162Scf00316g00313, Peaxi162Scf00318g00920, Peaxi162Scf00319g00015, Peaxi162Scf00321g00017, Peaxi162Scf00321g00103, Peaxi162Scf00324g00049, Peaxi162Scf00324g00334, Peaxi162Scf00326g00321, Peaxi162Scf00328g00117, Peaxi162Scf00328g00622, Peaxi162Scf00329g00813, Peaxi162Scf00330g00031, Peaxi162Scf00332g00764, Peaxi162Scf00335g01210, Peaxi162Scf00337g00314, Peaxi162Scf00337g00915, Peaxi162Scf00340g00059, Peaxi162Scf00341g00015, Peaxi162Scf00341g00714, Peaxi162Scf00344g00027, Peaxi162Scf00344g00031, Peaxi162Scf00346g00005, Peaxi162Scf00347g00042,
Peaxi162Scf00347g00077, Peaxi162Scf00349t00031, Peaxi162Scf00354g00224, Peaxi162Scf00356g00079, Peaxi162Scf00357g00014, Peaxi162Scf00357g00528, Peaxi162Scf00357g00833, Peaxi162Scf00358t00061, Peaxi162Scf00359g00710, Peaxi162Scf00359g00813, Peaxi162Scf00360g00029, Peaxi162Scf00362g01190, Peaxi162Scf00363g00038, Peaxi162Scf00363g00084, Peaxi162Scf00366g00817, Peaxi162Scf00368g00115, Peaxi162Scf00369g00005, Peaxi162Scf00369t00051, Peaxi162Scf00370g00092, Peaxi162Scf00370t00001, Peaxi162Scf00372g00122, Peaxi162Scf00373g00021, Peaxi162Scf00373t00081, Peaxi162Scf00375g00618, Peaxi162Scf00377g00719,
Peaxi162Scf00378g00118, Peaxi162Scf00378g00813, Peaxi162Scf00379g00515, Peaxi162Scf00384g00211, Peaxi162Scf00385g00012, Peaxi162Scf00385g00019, Peaxi162Scf00385g00095, Peaxi162Scf00386g00058, Peaxi162Scf00390g00017, Peaxi162Scf00390g00821, Peaxi162Scf00391g00111, Peaxi162Scf00392g00231, Peaxi162Scf00392g00517, Peaxi162Scf00393g00083, Peaxi162Scf00394g00093, Peaxi162Scf00394g00212, Peaxi162Scf00394g00815, Peaxi162Scf00397g00033, Peaxi162Scf00398g00058, Peaxi162Scf00398g00720, Peaxi162Scf00399g00013, Peaxi162Scf00399g00918, Peaxi162Scf00401g00086, Peaxi162Scf00401t00081, Peaxi162Scf00406g00034,
Peaxi162Scf00406g00093, Peaxi162Scf00406g00613, Peaxi162Scf00408g00833, Peaxi162Scf00408g00849, Peaxi162Scf00411g00116, Peaxi162Scf00412g00069, Peaxi162Scf00413g00085, Peaxi162Scf00413g00823, Peaxi162Scf00415t00021, Peaxi162Scf00418g00110, Peaxi162Scf00418g00927, Peaxi162Scf00420g00220, Peaxi162Scf00420g00936, Peaxi162Scf00421g00071, Peaxi162Scf00421g00828, Peaxi162Scf00427g00718, Peaxi162Scf00433g00028, Peaxi162Scf00435g00084, Peaxi162Scf00442g00526, Peaxi162Scf00442g00819, Peaxi162Scf00443g00213, Peaxi162Scf00444g00722, Peaxi162Scf00444g00836, Peaxi162Scf00445g00011, Peaxi162Scf00449g00018,
Peaxi162Scf00452g00411, Peaxi162Scf00452g00835, Peaxi162Scf00454g00323, Peaxi162Scf00458g00011, Peaxi162Scf00458g00013, Peaxi162Scf00463g00328, Peaxi162Scf00465g00820, Peaxi162Scf00469g00013, Peaxi162Scf00477g00214, Peaxi162Scf00479g00119, Peaxi162Scf00481g00717, Peaxi162Scf00482g00411, Peaxi162Scf00485g00061, Peaxi162Scf00485g01323, Peaxi162Scf00486g01021, Peaxi162Scf00489t00002, Peaxi162Scf00498g00033, Peaxi162Scf00498g00534, Peaxi162Scf00498g00731, Peaxi162Scf00499g00413, Peaxi162Scf00502g00213, Peaxi162Scf00504g00008, Peaxi162Scf00504g00086, Peaxi162Scf00516g00515, Peaxi162Scf00516g00650,
Peaxi162Scf00516g10021, Peaxi162Scf00517g00431, Peaxi162Scf00518g00012, Peaxi162Scf00518g00724, Peaxi162Scf00519g00043, Peaxi162Scf00519g00615, Peaxi162Scf00519t00031, Peaxi162Scf00521g00006, Peaxi162Scf00521g00029, Peaxi162Scf00522g00113, Peaxi162Scf00522g00315, Peaxi162Scf00526g00521, Peaxi162Scf00530g00063, Peaxi162Scf00535g00733, Peaxi162Scf00536t00051, Peaxi162Scf00539g00612, Peaxi162Scf00546g00117, Peaxi162Scf00548g00211, Peaxi162Scf00550g00429, Peaxi162Scf00553g00013, Peaxi162Scf00553g00539, Peaxi162Scf00553g00617, Peaxi162Scf00558g00416, Peaxi162Scf00559g00017, Peaxi162Scf00559g00315,
Peaxi162Scf00564g00315, Peaxi162Scf00568g00417, Peaxi162Scf00568g00527, Peaxi162Scf00568t00041, Peaxi162Scf00572g00055, Peaxi162Scf00576g00121, Peaxi162Scf00579g00212, Peaxi162Scf00583g00110, Peaxi162Scf00592g00464, Peaxi162Scf00593g00324, Peaxi162Scf00599g00069, Peaxi162Scf00603g00414, Peaxi162Scf00608t00011, Peaxi162Scf00610g00120, Peaxi162Scf00618g00022, Peaxi162Scf00618g00745, Peaxi162Scf00619g00024, Peaxi162Scf00620g00917, Peaxi162Scf00623g00009, Peaxi162Scf00626g00110, Peaxi162Scf00632g00012, Peaxi162Scf00635g00033, Peaxi162Scf00635g00051, Peaxi162Scf00635g00623, Peaxi162Scf00641g00059,
Peaxi162Scf00643g00061, Peaxi162Scf00647g00325, Peaxi162Scf00651g00613, Peaxi162Scf00651g00626, Peaxi162Scf00651g00629, Peaxi162Scf00655g00023, Peaxi162Scf00655g00330, Peaxi162Scf00656g00012, Peaxi162Scf00658g00037, Peaxi162Scf00658t00071, Peaxi162Scf00660g00816, Peaxi162Scf00664g00056, Peaxi162Scf00668g00036, Peaxi162Scf00678t00001, Peaxi162Scf00680g00115, Peaxi162Scf00680t00042, Peaxi162Scf00683g00230, Peaxi162Scf00684g00015, Peaxi162Scf00684g00049, Peaxi162Scf00684g00132, Peaxi162Scf00684g00323, Peaxi162Scf00684g00326, Peaxi162Scf00688g00362, Peaxi162Scf00688g00425, Peaxi162Scf00689g00024,
Peaxi162Scf00691g00418, Peaxi162Scf00692g00121, Peaxi162Scf00692g00414, Peaxi162Scf00697g00026, Peaxi162Scf00700g00427, Peaxi162Scf00700g00436, Peaxi162Scf00714g00316, Peaxi162Scf00714g00330, Peaxi162Scf00714g00331, Peaxi162Scf00715g00217, Peaxi162Scf00718g00028, Peaxi162Scf00732g00014, Peaxi162Scf00740g00238, Peaxi162Scf00742g00027, Peaxi162Scf00744g00360, Peaxi162Scf00751g00217, Peaxi162Scf00752g00054, Peaxi162Scf00752g00069, Peaxi162Scf00756g00017, Peaxi162Scf00756g00043, Peaxi162Scf00757g00220, Peaxi162Scf00759t00021, Peaxi162Scf00760g00014, Peaxi162Scf00760g00314, Peaxi162Scf00763g00331,
Peaxi162Scf00765g00212, Peaxi162Scf00767g00033, Peaxi162Scf00774g00120, Peaxi162Scf00776g00232, Peaxi162Scf00783g00036, Peaxi162Scf00783g00339, Peaxi162Scf00784g00035, Peaxi162Scf00798g00027, Peaxi162Scf00818g00526, Peaxi162Scf00820g00116, Peaxi162Scf00825g10025, Peaxi162Scf00827g00036, Peaxi162Scf00828g00210, Peaxi162Scf00837g00517, Peaxi162Scf00840g00014, Peaxi162Scf00841t00031, Peaxi162Scf00848g00013, Peaxi162Scf00848g00319, Peaxi162Scf00854g00221, Peaxi162Scf00858g00215, Peaxi162Scf00858g10016, Peaxi162Scf00872g00013, Peaxi162Scf00872g00111, Peaxi162Scf00875g00229, Peaxi162Scf00876g00434,
Peaxi162Scf00880g00014, Peaxi162Scf00888g00037, Peaxi162Scf00892g00019, Peaxi162Scf00904g00464, Peaxi162Scf00912g00142, Peaxi162Scf00915g00123, Peaxi162Scf00919g00310, Peaxi162Scf00929g00313, Peaxi162Scf00929g00712, Peaxi162Scf00931g00014, Peaxi162Scf00932g00217, Peaxi162Scf00937g00211, Peaxi162Scf00938g00001, Peaxi162Scf00942g00119, Peaxi162Scf00944g00034, Peaxi162Scf00945g00117, Peaxi162Scf00955g00034, Peaxi162Scf00955t00031, Peaxi162Scf00959g00014, Peaxi162Scf00959g00213, Peaxi162Scf00972g00045, Peaxi162Scf00983g00005, Peaxi162Scf00983g00008, Peaxi162Scf00984g00116, Peaxi162Scf00993g00335,
Peaxi162Scf00995g00016, Peaxi162Scf01000g00004, Peaxi162Scf01002g00217, Peaxi162Scf01010g00010, Peaxi162Scf01012g00240, Peaxi162Scf01013g00008, Peaxi162Scf01023g00416, Peaxi162Scf01024g00121, Peaxi162Scf01024g00324, Peaxi162Scf01038g00146, Peaxi162Scf01051g00136, Peaxi162Scf01052g00026, Peaxi162Scf01058g00011, Peaxi162Scf01064g00257, Peaxi162Scf01070g00016, Peaxi162Scf01081g00020, Peaxi162Scf01096g00313, Peaxi162Scf01099g00322, Peaxi162Scf01101g00007, Peaxi162Scf01115g00111, Peaxi162Scf01126t00011, Peaxi162Scf01150g00022, Peaxi162Scf01169t00023, Peaxi162Scf01171g00006, Peaxi162Scf01174g00120,
Peaxi162Scf01192g00029, Peaxi162Scf01192g00314, Peaxi162Scf01192g00318, Peaxi162Scf01194g00138, Peaxi162Scf01208g00006, Peaxi162Scf01215g00017, Peaxi162Scf01218g00013, Peaxi162Scf01221g00031, Peaxi162Scf01227g00032, Peaxi162Scf01248g00314, Peaxi162Scf01286g00002, Peaxi162Scf01287g00010, Peaxi162Scf01316g00014, Peaxi162Scf01318g00001, Peaxi162Scf01327g00135, Peaxi162Scf01352g00015, Peaxi162Scf01413g00006, Peaxi162Scf01442g00002, Peaxi162Scf01462g00001, Peaxi162Scf01475g00001, Peaxi162Scf01487g00004, Peaxi162Scf01487g00012, Peaxi162Scf01492g00009, Peaxi162Scf01517g00007, Peaxi162Scf01528g00009,
Peaxi162Scf01528g00013, Peaxi162Scf01559g00004, Peaxi162Scf01566g00025, Peaxi162Scf01571g00013, Peaxi162Scf01636g00008, Peaxi162Scf01644g00002, Peaxi162Scf01694g00018, Peaxi162Scf01838g00003, Peaxi162Scf01944g00014, Peaxi162Scf02095g00010, Peaxi162Scf02507g00003, Peaxi162Scf03041g00001, Peaxi162Scf03057g00005, Peaxi162Scf03709g00004, Peaxi162Scf08257g00003, Peaxi162Scf13435g00001, Peaxi162Scf53700t00001

Regulon: Peaxi162Scf00495g00013 targets
